superpathway of menaquinol-7 biosynthesis

Organism: Lactococcus lactis 1064-C11
Source: Lactococcus_lactis_1064_C11_PGDB PathoLogic 1.0 (computationally predicted pathway/genome database)

Reactions in order:
[2-carboxy-1,4-naphthoquinol biosynthesis]
1. chorismate => isochorismate (EC 5.4.4.2; ISOCHORSYN-RXN)
   enzyme: Salicylate biosynthesis isochorismate synthase, encoded by pchA (PPHIGDPK_02068)
2. H+ + isochorismate + 2-oxoglutarate => 2-succinyl-5-enolpyruvoyl-6-hydroxy-3-cyclohexene-1-carboxylate + CO2 (EC 2.2.1.9; 2.5.1.64-RXN)
   enzyme: 2-succinyl-5-enolpyruvyl-6-hydroxy-3- cyclohexene-1-carboxylate synthase, encoded by menD (PPHIGDPK_02069)
3. 2-succinyl-5-enolpyruvoyl-6-hydroxy-3-cyclohexene-1-carboxylate => (1R,6R)-6-hydroxy-2-succinylcyclohexa-2,4-diene-1-carboxylate + pyruvate (EC 4.2.99.20; RXN-9310)
   enzyme: 2-succinyl-6-hydroxy-2, 4-cyclohexadiene-1-carboxylate synthase, encoded by menH_3 (PPHIGDPK_02176), menH_1 (PPHIGDPK_01231), menH_2 (PPHIGDPK_02070)
4. (1R,6R)-6-hydroxy-2-succinylcyclohexa-2,4-diene-1-carboxylate => 2-succinylbenzoate + H2O (EC 4.2.1.113; O-SUCCINYLBENZOATE-COA-SYN-RXN)
   enzyme: o-succinylbenzoate synthase, encoded by menC (PPHIGDPK_02073)
5. 2-succinylbenzoate + coenzyme A + ATP => 4-(2'-carboxyphenyl)-4-oxobutyryl-CoA + AMP + diphosphate (EC 6.2.1.26; O-SUCCINYLBENZOATE-COA-LIG-RXN)
   enzyme: 2-succinylbenzoate--CoA ligase, encoded by menE (PPHIGDPK_02072)
6. H+ + 4-(2'-carboxyphenyl)-4-oxobutyryl-CoA => 1,4-dihydroxy-2-naphthoyl-CoA + H2O (EC 4.1.3.36; NAPHTHOATE-SYN-RXN)
   enzyme: 1,4-dihydroxy-2-naphthoyl-CoA synthase, encoded by menB (PPHIGDPK_02071)
7. 1,4-dihydroxy-2-naphthoyl-CoA + H2O => H+ + 1,4-dihydroxy-2-naphthoate + coenzyme A (EC 3.1.2.28; RXN-9311)
   no enzyme is linked to this step in the database
[heptaprenyl diphosphate biosynthesis]
8. (2E,6E)-farnesyl diphosphate + 4 3-methylbut-3-en-1-yl diphosphate => all-trans-heptaprenyl diphosphate + 4 diphosphate (EC 2.5.1.30; TRANS-HEXAPRENYLTRANSTRANSFERASE-RXN)
   enzyme: Heptaprenyl diphosphate synthase component 2, encoded by hepT (PPHIGDPK_00643)
[menaquinol-7 biosynthesis]
9. H+ + all-trans-heptaprenyl diphosphate + 1,4-dihydroxy-2-naphthoate => demethylmenaquinol-7 + diphosphate + CO2 (EC 2.5.1.74; RXN-9190)
   enzyme: 1,4-dihydroxy-2-naphthoate octaprenyltransferase, encoded by menA_2 (PPHIGDPK_00432), menA_3 (PPHIGDPK_01164), menA_1 (PPHIGDPK_00318)
10. S-adenosyl-L-methionine + demethylmenaquinol-7 => menaquinol-7 + S-adenosyl-L-homocysteine + H+ (EC 2.1.1.163; RXN-9191)
   enzyme: Demethylmenaquinone methyltransferase, encoded by menG (PPHIGDPK_00426)
   enzyme: Ubiquinone/menaquinone biosynthesis C-methyltransferase UbiE, encoded by ubiE (PPHIGDPK_02285)

Genes (14): pchA, menD, menH_3, menH_1, menH_2, menC, menE, menB, hepT, menA_2, menA_3, menA_1, menG, ubiE

Identifier: PWY-5840
Synonyms: vitamin K2 biosynthesis; superpathway of menaquinone-7 biosynthesis
Pathway class: Menaquinol Biosynthesis
Sub-pathways: menaquinol-7 biosynthesis; heptaprenyl diphosphate biosynthesis; 2-carboxy-1,4-naphthoquinol biosynthesis
Linked pathways: (2E,6E)-farnesyl diphosphate -> trans, trans-farnesyl diphosphate biosynthesis; chorismate -> chorismate biosynthesis I
Evidence: computational
